# Steroid degradation - Rhodococcus pyridinivorans SB3094
KEGG pathway rpy00984
Organism: Rhodococcus pyridinivorans SB3094 (Prokaryotes > Bacteria > Actinomycetota > Rhodococcus)
The steps and any description are KEGG's general ones. This genome's genes are matched to them by orthology.
Class: Metabolism > Xenobiotics biodegradation and metabolism

[Reactions]
  Cholesterol => Cholest-4-en-3-one. Cholesterol + Oxygen <=> Cholest-4-en-3-one + Hydrogen peroxide (R01459, EC 1.1.3.6). Catalysed by cholesterol oxidase: Y013_08235, Y013_18360, Y013_19660.
  Cholest-4-en-3-one => Delta4-Dafachronic acid. Cholest-4-en-3-one + 6 Reduced ferredoxin + 6 H+ + 3 Oxygen <=> Delta4-Dafachronic acid + 6 Oxidized ferredoxin + 4 H2O (R11357, EC 1.14.15.29). Catalysed by cholest-4-en-3-one 26-monooxygenase: Y013_19380.
  Androstenedione => Androsta-1,4-diene-3,17-dione. Androstenedione + Acceptor <=> Androsta-1,4-diene-3,17-dione + Reduced acceptor (R09884, EC 1.3.99.4). Catalysed by 3-oxosteroid 1-dehydrogenase: Y013_10735, Y013_10770, Y013_14855, Y013_14890, Y013_19010.
  Androsta-1,4-diene-3,17-dione => 9alpha-Hydroxyandrosta-1,4-diene-3,17-dione. Androsta-1,4-diene-3,17-dione + 2 Reduced ferredoxin + 2 H+ + Oxygen <=> 9alpha-Hydroxyandrosta-1,4-diene-3,17-dione + 2 Oxidized ferredoxin + H2O (R09860, EC 1.14.15.30). Catalysed by 3-ketosteroid 9alpha-monooxygenase subunit A: Y013_19020, Y013_19240; 3-ketosteroid 9alpha-monooxygenase subunit B: Y013_08850, Y013_19255.
  3-Hydroxy-9,10-secoandrosta-1,3,5(10)-triene-9,17-dione => 3,4-Dihydroxy-9,10-secoandrosta-1,3,5(10)-triene-9,17-dione. 3-Hydroxy-9,10-secoandrosta-1,3,5(10)-triene-9,17-dione + Reduced FMN + Oxygen <=> 3,4-Dihydroxy-9,10-secoandrosta-1,3,5(10)-triene-9,17-dione + FMN + H2O (R09819, EC 1.14.14.12). Catalysed by 3-hydroxy-9,10-secoandrosta-1,3,5(10)-triene-9,17-dione monooxygenase: Y013_19025, Y013_19280; 3-hydroxy-9,10-secoandrosta-1,3,5(10)-triene-9,17-dione monooxygenase reductase component: Y013_10755, Y013_14875, Y013_19040, Y013_19310.
  3,4-Dihydroxy-9,10-secoandrosta-1,3,5(10)-triene-9,17-dione => 3-Hydroxy-5,9,17-trioxo-4,5:9,10-disecoandrosta-1(10),2-dien-4-oate. 3,4-Dihydroxy-9,10-secoandrosta-1,3,5(10)-triene-9,17-dione + Oxygen <=> 3-Hydroxy-5,9,17-trioxo-4,5:9,10-disecoandrosta-1(10),2-dien-4-oate (R04597, EC 1.13.11.25). Catalysed by 3,4-dihydroxy-9,10-secoandrosta-1,3,5(10)-triene-9,17-dione 4,5-dioxygenase: Y013_19035, Y013_19285.
  3-Hydroxy-5,9,17-trioxo-4,5:9,10-disecoandrosta-1(10),2-dien-4-oate => 3-[(3aS,4S,7aS)-7a-Methyl-1,5-dioxo-octahydro-1H-inden-4-yl]propanoate. 3-Hydroxy-5,9,17-trioxo-4,5:9,10-disecoandrosta-1(10),2-dien-4-oate + H2O <=> 3-[(3aS,4S,7aS)-7a-Methyl-1,5-dioxo-octahydro-1H-inden-4-yl]propanoate + (2Z,4Z)-2-Hydroxyhexa-2,4-dienoate (R09883, EC 3.7.1.17). Catalysed by 4,5:9,10-diseco-3-hydroxy-5,9,17-trioxoandrosta-1(10),2-diene-4-oate hydrolase: Y013_19030.
  3-[(3aS,4S,7aS)-7a-Methyl-1,5-dioxo-octahydro-1H-inden-4-yl]propanoate => 3-[(3aS,4S,7aS)-7a-Methyl-1,5-dioxo-octahydro-1H-inden-4-yl]propanoyl-CoA. ATP + 3-[(3aS,4S,7aS)-7a-Methyl-1,5-dioxo-octahydro-1H-inden-4-yl]propanoate + CoA <=> AMP + Diphosphate + 3-[(3aS,4S,7aS)-7a-Methyl-1,5-dioxo-octahydro-1H-inden-4-yl]propanoyl-CoA (R10769, EC 6.2.1.41). Catalysed by HIP---CoA ligase: Y013_19130.
  3-[(3aS,4S,7aS)-7a-Methyl-1,5-dioxo-octahydro-1H-inden-4-yl]propanoyl-CoA <=> 3-[(3aS,4S,5R,7aS)-5-Hydroxy-7a-methyl-1-oxooctahydro-1H-inden-4-yl]propanoyl-CoA (R13475, EC 1.1.-.-). Catalysed by hydroxylacyl dehydrogenase: Y013_19140.
  3-[(3aS,4S,5R,7aS)-5-Hydroxy-7a-methyl-1-oxooctahydro-1H-inden-4-yl]propanoyl-CoA => (2E)-3-[(3aS,4S,5R,7aS)-5-Hydroxy-7a-methyl-1-oxooctahydro-1H-inden-4-yl]prop-2-enoyl-CoA. 3-[(3aS,4S,5R,7aS)-5-Hydroxy-7a-methyl-1-oxooctahydro-1H-inden-4-yl]propanoyl-CoA + Acceptor <=> (2E)-3-[(3aS,4S,5R,7aS)-5-Hydroxy-7a-methyl-1-oxooctahydro-1H-inden-4-yl]prop-2-enoyl-CoA + Reduced acceptor (R13476, EC 1.3.99.-). Catalysed by 5OH-HIP-CoA dehydrogenase: Y013_19110; 5OH-HIP-CoA dehydrogenase: Y013_19135.
  (2E)-3-[(3aS,4S,5R,7aS)-5-Hydroxy-7a-methyl-1-oxooctahydro-1H-inden-4-yl]prop-2-enoyl-CoA => 3-[(3aS,4S,5R,7aS)-5-Hydroxy-7a-methyl-1-oxooctahydro-1H-inden-4-yl]-3-hydroxypropanoyl-CoA. (2E)-3-[(3aS,4S,5R,7aS)-5-Hydroxy-7a-methyl-1-oxooctahydro-1H-inden-4-yl]prop-2-enoyl-CoA + H2O <=> 3-[(3aS,4S,5R,7aS)-5-Hydroxy-7a-methyl-1-oxooctahydro-1H-inden-4-yl]-3-hydroxypropanoyl-CoA (R13477, EC 4.2.1.-). Catalysed by enoyl-CoA hydratase: Y013_11800.
  3-[(3aS,4S,5R,7aS)-5-Hydroxy-7a-methyl-1-oxooctahydro-1H-inden-4-yl]-3-hydroxypropanoyl-CoA <=> 3-[(3aS,4S,5R,7aS)-5-Hydroxy-7a-methyl-1-oxooctahydro-1H-inden-4-yl]-3-oxopropanoyl-CoA (R13478). Catalysed by 3-hydroxyl acyl-CoA dehydrogenase: Y013_19360.
  3-[(3aS,4S,5R,7aS)-5-Hydroxy-7a-methyl-1-oxooctahydro-1H-inden-4-yl]-3-oxopropanoyl-CoA => Acetyl-CoA + (3aS,4S,5R,7aS)-5-Hydroxy-7a-methyl-1-oxooctahydro-1H-indene-4-carboxyl-CoA. 3-[(3aS,4S,5R,7aS)-5-Hydroxy-7a-methyl-1-oxooctahydro-1H-inden-4-yl]-3-oxopropanoyl-CoA + CoA <=> (3aS,4S,5R,7aS)-5-Hydroxy-7a-methyl-1-oxooctahydro-1H-indene-4-carboxyl-CoA + Acetyl-CoA (R13479, EC 2.3.1.16). Catalysed by acetyl-CoA acyltransferase: Y013_00620, Y013_15550, Y013_17300, Y013_19150, Y013_19375.
  (3aS,4S,5R,7aS)-5-Hydroxy-7a-methyl-1-oxooctahydro-1H-indene-4-carboxyl-CoA <=> (7aS)-7a-Methyl-1,5-dioxo-2,3,5,6,7,7a-hexahydro-1H-indene-4-carboxyl-CoA (R13480). Catalysed by hydroxylacyl dehydrogenase: Y013_19140; acyl-CoA dehydrogenase: Y013_19190.
  (7aS)-7a-Methyl-1,5-dioxo-2,3,5,6,7,7a-hexahydro-1H-indene-4-carboxyl-CoA => (3R)-2-(2-carboxyethyl)-3-methyl-6-oxocyclohex-1-ene-1-carboxyl-CoA. (7aS)-7a-Methyl-1,5-dioxo-2,3,5,6,7,7a-hexahydro-1H-indene-4-carboxyl-CoA + H2O <=> (3R)-2-(2-carboxyethyl)-3-methyl-6-oxocyclohex-1-ene-1-carboxyl-CoA (R13481, EC 4.1.-.-). Catalysed by HIEC-CoA hydrolase: Y013_19205.
  (3R)-2-(2-carboxyethyl)-3-methyl-6-oxocyclohex-1-ene-1-carboxyl-CoA => 9-Carboxy-6-methyl-3,7-dioxononanoyl-CoA. (3R)-2-(2-carboxyethyl)-3-methyl-6-oxocyclohex-1-ene-1-carboxyl-CoA + H2O <=> 9-Carboxy-6-methyl-3,7-dioxononanoyl-CoA (R13482, EC 4.1.-.-). Catalysed by COCHEA-CoA hydrolase alpha subunit: Y013_19200; COCHEA-CoA hydrolase beta subunit: Y013_19195.
  9-Carboxy-6-methyl-3,7-dioxononanoyl-CoA => Acetyl-CoA + 7-Carboxy-4-methyl-5-oxoheptanoyl-CoA. 9-Carboxy-6-methyl-3,7-dioxononanoyl-CoA + CoA <=> 7-Carboxy-4-methyl-5-oxoheptanoyl-CoA + Acetyl-CoA (R13483, EC 2.3.1.16). Catalysed by acetyl-CoA acyltransferase: Y013_00620, Y013_15550, Y013_17300, Y013_19150, Y013_19375.
  7-Carboxy-4-methyl-5-oxoheptanoyl-CoA => (2E)-7-Carboxy-4-methyl-5-oxohept-2-enoyl-CoA. 7-Carboxy-4-methyl-5-oxoheptanoyl-CoA + Acceptor <=> (2E)-7-Carboxy-4-methyl-5-oxohept-2-enoyl-CoA + Reduced acceptor (R13484, EC 1.3.99.-). Catalysed by acyl-CoA dehydrogenase: Y013_19120; acyl-CoA dehydrogenase: Y013_19115.
  (2E)-7-Carboxy-4-methyl-5-oxohept-2-enoyl-CoA => 7-Carboxy-3-hydroxy-4-methyl-5-oxoheptanoyl-CoA. (2E)-7-Carboxy-4-methyl-5-oxohept-2-enoyl-CoA + H2O <=> 7-Carboxy-3-hydroxy-4-methyl-5-oxoheptanoyl-CoA (R13485, EC 4.2.1.-). Catalysed by enoyl-CoA hydratase: Y013_19125.
  Delta4-Dafachronic acid => (25S)-3-Oxocholest-4-en-26-oyl-CoA. ATP + Delta4-Dafachronic acid + CoA <=> AMP + Diphosphate + (25S)-3-Oxocholest-4-en-26-oyl-CoA (R10770, EC 6.2.1.42). Catalysed by 3-oxocholest-4-en-26-oate---CoA ligase: Y013_19435.
  (25S)-3-Oxocholest-4-en-26-oyl-CoA => 3-Oxocholest-4,24-dien-26-oyl-CoA. (25S)-3-Oxocholest-4-en-26-oyl-CoA + Acceptor <=> 3-Oxocholest-4,24-dien-26-oyl-CoA + Reduced acceptor (R13463, EC 1.3.99.-). Catalysed by 3-oxocholest-4-en-26-oyl-CoA dehydrogenase alpha subunit: Y013_19330, Y013_19470; 3-oxocholest-4-en-26-oyl-CoA dehydrogenase beta subunit: Y013_19325, Y013_19465.
  (25R)-3-Oxocholest-4-en-26-oate => (25R)-3-Oxocholest-4-en-26-oyl-CoA. (25R)-3-Oxocholest-4-en-26-oate + ATP + CoA <=> (25R)-3-Oxocholest-4-en-26-oyl-CoA + AMP + Diphosphate (R13461, EC 6.2.1.42). Catalysed by 3-oxocholest-4-en-26-oate---CoA ligase: Y013_19435.
  (25R)-3-Oxocholest-4-en-26-oyl-CoA <=> (25S)-3-Oxocholest-4-en-26-oyl-CoA (R13462, EC 5.1.99.4). Catalysed by alpha-methylacyl-CoA racemase: Y013_10320, Y013_12800, Y013_14440, Y013_23850.
  5-Androstene-3,17-dione <=> Androstenedione (R09955, EC 5.3.3.1). Catalysed by steroid Delta-isomerase: Y013_10750, Y013_14870, Y013_16310, Y013_19395.
  3,24-Dioxocholest-4-en-26-oyl-CoA => Propanoyl-CoA + 3-Oxochol-4-en-24-oyl-CoA. 3,24-Dioxocholest-4-en-26-oyl-CoA + CoA <=> 3-Oxochol-4-en-24-oyl-CoA + Propanoyl-CoA (R13467, EC 2.3.1.16). Catalysed by acetyl-CoA acyltransferase: Y013_00620, Y013_15550, Y013_17300, Y013_19150, Y013_19375.
  3-Oxochol-4-en-24-oyl-CoA => 3-Oxochol-4,22-dien-24-oyl-CoA. 3-Oxochol-4-en-24-oyl-CoA + Acceptor <=> 3-Oxochol-4,22-dien-24-oyl-CoA + Reduced acceptor (R13468, EC 1.3.99.-). Catalysed by 3-oxochol-4-en-24-oyl-CoA dehydrogenase: Y013_18940.
  3-Oxochol-4,22-dien-24-oyl-CoA => (22S)-Hydroxy-3-oxochol-4-en-24-oyl-CoA. 3-Oxochol-4,22-dien-24-oyl-CoA + H2O <=> (22S)-Hydroxy-3-oxochol-4-en-24-oyl-CoA (R13469). Catalysed by 3-oxochol-4,22-dien-24-oyl-CoA hydratase (S-form): Y013_00630, Y013_19005.
  (22S)-Hydroxy-3-oxochol-4-en-24-oyl-CoA => 3,22-Dioxochol-4-en-24-oyl-CoA. (22S)-Hydroxy-3-oxochol-4-en-24-oyl-CoA + NAD+ <=> 3,22-Dioxochol-4-en-24-oyl-CoA + NADH + H+ (R13470, EC 1.1.1.-). Catalysed by (22S)-hydroxy-3-oxochol-4-en-24-oyl-CoA dehydrogenase: fabG (Y013_00610), fabG (Y013_19480).
  3,22-Dioxochol-4-en-24-oyl-CoA => Acetyl-CoA + 3-Oxopregnene-20-carboxyl-CoA. 3,22-Dioxochol-4-en-24-oyl-CoA + CoA <=> 3-Oxopregnene-20-carboxyl-CoA + Acetyl-CoA (R13471, EC 2.3.1.16). Catalysed by acetyl-CoA acyltransferase: Y013_00620, Y013_15550, Y013_17300, Y013_19150, Y013_19375.
  3-Oxopregnene-20-carboxyl-CoA => 3-Oxo-4,17-pregnadiene-20-carboxyl-CoA. 3-Oxopregnene-20-carboxyl-CoA + Acceptor <=> 3-Oxo-4,17-pregnadiene-20-carboxyl-CoA + Reduced acceptor (R13472). Catalysed by 3-oxo-4-pregnene-20-carboxyl-CoA dehydrogenase alpha subunit: Y013_18945; 3-oxo-4-pregnene-20-carboxyl-CoA dehydrogenase beta subunit: Y013_18950.
  3-Oxo-4,17-pregnadiene-20-carboxyl-CoA => 17-Hydroxy-3-oxo-4-pregnene-20-carboxyl-CoA. 3-Oxo-4,17-pregnadiene-20-carboxyl-CoA + H2O <=> 17-Hydroxy-3-oxo-4-pregnene-20-carboxyl-CoA (R13473, EC 4.2.1.-). Catalysed by 3-oxo-4,17-pregnadiene-20-carboxyl-CoA hydratase alpha subunit: Y013_18955, Y013_19350; 3-oxo-4,17-pregnadiene-20-carboxyl-CoA hydratase beta subunit: Y013_18960, Y013_19340.
  17-Hydroxy-3-oxo-4-pregnene-20-carboxyl-CoA => Propanoyl-CoA + Androstenedione. 17-Hydroxy-3-oxo-4-pregnene-20-carboxyl-CoA <=> Androstenedione + Propanoyl-CoA (R13474, EC 4.1.3.-). Catalysed by 17-hydroxy-3-oxo-4-pregnene-20-carboxyl-CoA lyase: Y013_18965, Y013_19335.
